A KEGG organism pathway
Organism: Rhodococcus coprophilus (Prokaryotes > Bacteria > Actinomycetota > Rhodococcus)
Derived from the reference map by orthology, which does not show that the pathway is active here.

Reaction sequence 1:
1) L-Glutamate => 4-Aminobutanoate. L-Glutamate <=> 4-Aminobutanoate + CO2 (R00261, EC 4.1.1.15). Catalysed by glutamate decarboxylase: gadB (NCTC10994_03190).
2) 4-Aminobutanoate <=> Succinate semialdehyde. 4-Aminobutanoate + 2-Oxoglutarate <=> Succinate semialdehyde + L-Glutamate (R01648, EC 2.6.1.19). Catalysed by 4-aminobutyrate aminotransferase: gabT2 (NCTC10994_02133); 4-aminobutyrate aminotransferase / (S)-3-amino-2-methylpropionate transaminase / 5-aminovalerate transaminase: puuE (NCTC10994_01292).
3) Succinate semialdehyde => Succinate. Succinate semialdehyde + NAD+ + H2O <=> Succinate + NADH + H+ (R00713, EC 1.2.1.16). Catalysed by succinate-semialdehyde dehydrogenase / glutarate-semialdehyde dehydrogenase: gabD_1 (NCTC10994_01293), gabD_2 (NCTC10994_01705), gabD2 (NCTC10994_02535). Alternatively: Succinate semialdehyde + NADP+ + H2O <=> Succinate + NADPH + H+ (R00714, EC 1.2.1.16, 1.2.1.79). Catalysed by succinate-semialdehyde dehydrogenase / glutarate-semialdehyde dehydrogenase: gabD_1, gabD_2, gabD2.

Further reactions:
* Acetyl-CoA <=> Acetoacetyl-CoA. 2 Acetyl-CoA <=> CoA + Acetoacetyl-CoA (R00238, EC 2.3.1.16, 2.3.1.9). Catalysed by acetyl-CoA C-acetyltransferase: NCTC10994_01150, thlA (NCTC10994_01241), NCTC10994_01637, NCTC10994_02068, paaJ_2 (NCTC10994_02103), fadA_3 (NCTC10994_02332), NCTC10994_02559, fadA_5 (NCTC10994_02561), catF (NCTC10994_02813), bktB (NCTC10994_02881), paaJ_4 (NCTC10994_02898), NCTC10994_03000, NCTC10994_03059, fadI (NCTC10994_03160).
* (S)-3-Hydroxy-3-methylglutaryl-CoA => Acetoacetate + Acetyl-CoA. (S)-3-Hydroxy-3-methylglutaryl-CoA <=> Acetyl-CoA + Acetoacetate (R01360, EC 4.1.3.4). Catalysed by hydroxymethylglutaryl-CoA lyase: yngG (NCTC10994_01381).
* Acetoacetate <=> Acetoacetyl-CoA. Succinyl-CoA + Acetoacetate <=> Succinate + Acetoacetyl-CoA (R00410, EC 2.8.3.5). Catalysed by 3-oxoacid CoA-transferase subunit A: pcaI1 (NCTC10994_02782), scoA (NCTC10994_02884); 3-oxoacid CoA-transferase subunit B: pcaJ2 (NCTC10994_02783), scoB (NCTC10994_02885).
* Acetoacetate => Acetoacetyl-CoA. ATP + Acetoacetate + CoA <=> AMP + Diphosphate + Acetoacetyl-CoA (R01357, EC 6.2.1.16). Catalysed by acetoacetyl-CoA synthetase: acs_3 (NCTC10994_03707).
* Propan-2-ol <=> Acetone. Propan-2-ol + NAD+ <=> Acetone + NADH + H+ (R10703, EC 1.1.1.-). Catalysed by alcohol dehydrogenase: adh_2 (NCTC10994_01328); NAD+-dependent secondary alcohol dehydrogenase Adh1: adhT_1 (NCTC10994_02808).
* Succinate <=> Fumarate. Quinone + Succinate <=> Hydroquinone + Fumarate (R02164, EC 1.3.5.1). Catalysed by succinate dehydrogenase flavoprotein subunit: sdhA1 (NCTC10994_00115), sdhA2 (NCTC10994_03838); succinate dehydrogenase iron-sulfur subunit: sdhB1 (NCTC10994_00116), sdhB (NCTC10994_03837); succinate dehydrogenase cytochrome b subunit: sdhC (NCTC10994_03840); succinate dehydrogenase membrane anchor subunit: sdhD2 (NCTC10994_03839).
* Pyruvate => (S)-2-Acetolactate. (S)-2-Acetolactate + CO2 <=> 2 Pyruvate (R00226, EC 2.2.1.6). Catalysed by acetolactate synthase I/II/III large subunit: xsc_1 (NCTC10994_00952), ilvB1 (NCTC10994_04080); acetolactate synthase I/III small subunit: ilvN (NCTC10994_04081).
* (R)-Acetoin <=> (R,R)-Butane-2,3-diol. (R,R)-Butane-2,3-diol + NAD+ <=> (R)-Acetoin + NADH + H+ (R02946, EC 1.1.1.4). Catalysed by (R,R)-butanediol dehydrogenase / meso-butanediol dehydrogenase / diacetyl reductase: tdh (NCTC10994_02764).
* Diacetyl => (R)-Acetoin. (R)-Acetoin + NAD+ <=> Diacetyl + NADH + H+ (R02855, EC 1.1.1.303). Catalysed by (R,R)-butanediol dehydrogenase / meso-butanediol dehydrogenase / diacetyl reductase: tdh.
* Pyruvate => Acetyl-CoA. 2 Reduced ferredoxin + Acetyl-CoA + CO2 + 2 H+ <=> 2 Oxidized ferredoxin + Pyruvate + CoA (R01196, EC 1.2.7.11). Catalysed by 2-oxoglutarate/2-oxoacid ferredoxin oxidoreductase subunit alpha: NCTC10994_03094; 2-oxoglutarate/2-oxoacid ferredoxin oxidoreductase subunit beta: NCTC10994_03095.
* Butanal => Butanoyl-CoA. Butanal + CoA + NAD+ <=> Butanoyl-CoA + NADH + H+ (R01172, EC 1.2.1.10). Catalysed by acetaldehyde dehydrogenase: dmpF (NCTC10994_02787).
* Crotonoyl-CoA <=> (S)-3-Hydroxybutanoyl-CoA. (S)-3-Hydroxybutanoyl-CoA <=> Crotonoyl-CoA + H2O (R03026, EC 4.2.1.17). Catalysed by enoyl-CoA hydratase: echA8_3 (NCTC10994_01197), NCTC10994_03308, NCTC10994_04047; 3-hydroxyacyl-CoA dehydrogenase / enoyl-CoA hydratase / 3-hydroxybutyryl-CoA epimerase: fadJ_2 (NCTC10994_02331).
* (S)-3-Hydroxybutanoyl-CoA <=> Acetoacetyl-CoA. (S)-3-Hydroxybutanoyl-CoA + NAD+ <=> Acetoacetyl-CoA + NADH + H+ (R01975, EC 1.1.1.35). Catalysed by 3-hydroxyacyl-CoA dehydrogenase / enoyl-CoA hydratase / 3-hydroxybutyryl-CoA epimerase: fadJ_2.
* (S)-3-Hydroxybutanoyl-CoA <=> Acetoacetyl-CoA. (S)-3-Hydroxybutanoyl-CoA + NADP+ <=> Acetoacetyl-CoA + NADPH + H+ (R01976, EC 1.1.1.157). Catalysed by 3-hydroxybutyryl-CoA dehydrogenase: fadB2_1 (NCTC10994_02964), fadB2_2 (NCTC10994_03497).
* (S)-3-Hydroxybutanoyl-CoA <=> (R)-3-Hydroxybutanoyl-CoA (R03276, EC 5.1.2.3). Catalysed by 3-hydroxyacyl-CoA dehydrogenase / enoyl-CoA hydratase / 3-hydroxybutyryl-CoA epimerase: fadJ_2.
* (R)-3-Hydroxybutanoyl-CoA <=> Poly-beta-hydroxybutyrate. n (R)-3-Hydroxybutanoyl-CoA <=> Poly-beta-hydroxybutyrate + n CoA (R04254, EC 2.3.1.304). Catalysed by poly[(R)-3-hydroxyalkanoate] polymerase subunit PhaC: phbC (NCTC10994_02014).
* Maleic acid <=> Fumarate (R01087, EC 5.2.1.1). Catalysed by maleate isomerase: NCTC10994_02127.
* Succinyl-CoA <=> Succinate. Succinyl-CoA + Acetate <=> Acetyl-CoA + Succinate (R10343, EC 2.8.3.18). Catalysed by succinyl-CoA:acetate CoA-transferase: scpC_2 (NCTC10994_01026).
* meso-2,3-Butanediol <=> (S)-Acetoin. meso-2,3-Butanediol + NAD+ <=> (S)-Acetoin + NADH + H+ (R10504, EC 1.1.1.-). Catalysed by (R,R)-butanediol dehydrogenase / meso-butanediol dehydrogenase / diacetyl reductase: tdh.
* Propane => Propan-2-ol. Propane + NADH + H+ + Oxygen <=> Propan-2-ol + NAD+ + H2O (R10702, EC 1.14.13.227). Catalysed by propane 2-monooxygenase large subunit: mmoX (NCTC10994_02802); propane 2-monooxygenase small subunit: mmoY (NCTC10994_02804); propane monooxygenase reductase component: mmoC (NCTC10994_02803); propane monooxygenase coupling protein: NCTC10994_02805.

The pathway described above: Butanoate metabolism - Rhodococcus coprophilus
KEGG pathway rcr00650
Class: Metabolism > Carbohydrate metabolism

Modules complete in this genome:
* GABA (gamma-Aminobutyrate) shunt (M00027)
